# Homologous recombination - Iocasia frigidifontis
KEGG pathway ifn03440
Organism: Iocasia frigidifontis (Prokaryotes > Bacteria > Clostridia > Iocasia)
Genes are placed on KEGG's reference pathway by orthology. The organism may not use every step.
Class: Genetic Information Processing > Replication and repair

[Genes]
* recJ (GM661_05930): single-stranded-DNA-specific exonuclease RecJ [K07462; EC 3.1.-.-]
* recJ (GM661_08440): single-stranded-DNA-specific exonuclease RecJ [K07462; EC 3.1.-.-]
* GM661_00425: single-stranded DNA-binding protein [K03111]
* ssb (GM661_18600): single-stranded DNA-binding protein [K03111]
* recF (GM661_00020): DNA replication/repair protein RecF [K03629]
* recO (GM661_08295): DNA repair protein RecO [K03584]
* recR (GM661_00845): recombination protein RecR [K06187]
* recA (GM661_10300): recombinase RecA [K03553]
* polA (GM661_12495): DNA polymerase I [K02335; EC 2.7.7.7]
* ruvA (GM661_08380): Holliday junction branch migration protein RuvA [K03550]
* ruvB (GM661_08385): Holliday junction branch migration DNA helicase RuvB [K03551; EC 5.6.2.4]
* ruvC (GM661_08375): crossover junction endodeoxyribonuclease RuvC [K01159; EC 3.1.21.10]
* recG (GM661_09345): ATP-dependent DNA helicase RecG [K03655; EC 5.6.2.4]
* GM661_14005: DNA polymerase III subunit alpha [K02337; EC 2.7.7.7]
* GM661_10750: PolC-type DNA polymerase III [K03763; EC 2.7.7.7]
* dnaN (GM661_00010): DNA polymerase III subunit beta [K02338; EC 2.7.7.7]
* dnaX (GM661_00835): DNA polymerase III subunit gamma/tau [K02343; EC 2.7.7.7]
* holA (GM661_08120): DNA polymerase III subunit delta [K02340; EC 2.7.7.7]
* holB (GM661_00980): DNA polymerase III subunit delta' [K02341; EC 2.7.7.7]
* priA (GM661_09240): primosomal protein N' [K04066; EC 5.6.2.4]
